MapMan bin: Coenzyme metabolism > iron-sulfur cluster assembly machinery > mitochondrial ISC system
Species: Solanum tuberosum
Database: MapMan bin assignment (PLAZA 5.0)
Identifier: 7.11.2
Parent bin: Coenzyme metabolism > iron-sulfur cluster assembly machinery
Child terms with annotated genes: Coenzyme metabolism > iron-sulfur cluster assembly machinery > mitochondrial ISC system > assembly phase (9); Coenzyme metabolism > iron-sulfur cluster assembly machinery > mitochondrial ISC system > transfer phase (8); Coenzyme metabolism > iron-sulfur cluster assembly machinery > mitochondrial ISC system > export machinery (1)

Coenzyme metabolism > iron-sulfur cluster assembly machinery > mitochondrial ISC system > assembly phase (9):
- LOC102602025 (LYR motif-containing protein 4)
- LOC102598661 (NADPH:adrenodoxin oxidoreductase, mitochondrial)
- LOC102602069 (adrenodoxin-like protein 2, mitochondrial)
- LOC102588437 (iron-sulfur cluster assembly protein 1-like)
- LOC102598716 (adrenodoxin-like protein 2, mitochondrial)
- LOC102599759 (frataxin, mitochondrial)
- LOC102578567 (iron-sulfur cluster assembly scaffold protein IscU-like)
- PGSC0003DMG400030721
- LOC102582116 (cysteine desulfurase, mitochondrial)

Coenzyme metabolism > iron-sulfur cluster assembly machinery > mitochondrial ISC system > transfer phase (8):
LOC102596654, PGSC0003DMG402002701, LOC102588488, PGSC0003DMG400003935, LOC102582209, LOC102606158, LOC102579378, LOC102600428

Coenzyme metabolism > iron-sulfur cluster assembly machinery > mitochondrial ISC system > export machinery (1):
- LOC102581915 (FAD-linked sulfhydryl oxidase ERV1)
